# Lipid metabolism > sphingolipid biosynthesis > sphingobase hydroxylase (SBH)

Organism: Helianthus annuus
Source: MapMan bin assignment (PLAZA 5.0)

Genes assigned to this bin (3):
- HanXRQChr11g0320501
- HanXRQChr12g0362571
- HanXRQChr11g0320511

Identifier: 5.4.4
Parent bin: Lipid metabolism > sphingolipid biosynthesis
